AGORA2 Paeniclostridium sordellii MGYG HGUT 00157: Starch and sucrose metabolism
Organism: Paeniclostridium sordellii MGYG HGUT 00157
4 reactions and 6 genes.
Reactions are grouped by the subsystem they have in other AGORA2 strains.

reaction | equation | compartment | EC | gene rule | PMID
GLCS1: glycogen synthase (ADPGlc) | ADP alpha-D-glucoside(2-) → ADP + Glycogen + H+ | cytoplasm | 2.4.1.21 | Paeniclostridium_sordellii_MGYG_HGUT_00157__.RAST.CDS.821 | -
GLCP: glycogen phosphorylase | Glycogen + phosphate → D-Glucose 1-phosphate | cytoplasm | - | Paeniclostridium_sordellii_MGYG_HGUT_00157__.RAST.CDS.822 | -
MALT: Alpha-Glucosidase | H2O + Maltose → 2 D-glucose | cytoplasm | 3.2.1.20 | Paeniclostridium_sordellii_MGYG_HGUT_00157__.RAST.CDS.2375 | -
MALTATr: maltose O-acetyltransferase | Acetyl-CoA + Maltose ⇌ Acetyl-maltose + CoA | cytoplasm | 2.3.1.79 | Paeniclostridium_sordellii_MGYG_HGUT_00157__.RAST.CDS.2374 or Paeniclostridium_sordellii_MGYG_HGUT_00157__.RAST.CDS.1877 or Paeniclostridium_sordellii_MGYG_HGUT_00157__.RAST.CDS.270 | -